Organism: Candidatus Nitrosoglobus terrae TAO100, genome GCF_002356115.1 (Gammaproteobacteria); 8 of 9 orthologous groups of one pathway present.

- SecA, Preprotein translocase subunit SecA (COG0653): TAO_RS01200 (WP_096526248.1, 909 aa)
- SecB, Preprotein translocase subunit SecB (COG1952): TAO_RS00090 (WP_096526058.1, 160 aa)
- SecE, Preprotein translocase subunit SecE (COG0690): TAO_RS03305 (WP_096526605.1, 115 aa)
- SecG, Protein translocase subunit SecG (COG1314): TAO_RS02065 (WP_096526394.1, 149 aa)
- SecY, Preprotein translocase subunit SecY (COG0201): TAO_RS03470 (WP_231910654.1, 440 aa)
- Srp, Signal recognition particle GTPase Srp/Ffh (COG0541): TAO_RS04255 (WP_096526772.1, 452 aa)
- FtsY, Signal recognition particle GTPase FtsY (COG0552): TAO_RS08125 (WP_096527433.1, 353 aa)
- YidC, Membrane protein insertase Oxa1/YidC/SpoIIIJ (COG0706): TAO_RS09470 (WP_096527674.1, 541 aa)
Not found in this genome: Oxa1 (COG1422)

Pathway or system: Sec pathway.
